Protein biosynthesis > organelle machinery > mitochondrial ribosome > large ribosomal subunit proteome > component mtRPL27
Carpinus fangiana, MapMan bin assignment (PLAZA 5.0)

Identifier: 17.7.1.1.24
Parent bin: Protein biosynthesis > organelle machinery > mitochondrial ribosome > large ribosomal subunit proteome

Genes assigned to this bin (1):
- Cfa005001
